Alpha-ribazole biosynthesis in Sporanaerobacter acetigenes DSM 13106

Class: Nucleoside biosynthesis. Proteins placed by automatic annotation (unreviewed entries).

Sub-pathway: alpha-ribazole from 5,6-dimethylbenzimidazole
Step 1 of 2: nicotinate-nucleotide--dimethylbenzimidazole phosphoribosyltransferase (EC 2.4.2.21). Genes: cobT (SAMN02745180_01079, A0A1M5VWG3)
  5,6-dimethylbenzimidazole + nicotinate beta-D-ribonucleotide = alpha-ribazole 5'-phosphate + nicotinate + H(+) [RHEA:11196]
